Vesicle trafficking > endocytic trafficking > ESCRT-mediated sorting > ESCRT-III complex > associated component VPS60
Oryza alta, MapMan bin assignment (PLAZA 5.0)

Identifier: 22.4.1.3.6
Parent bin: Vesicle trafficking > endocytic trafficking > ESCRT-mediated sorting > ESCRT-III complex

Genes assigned to this bin (3):
- GWHGAZTO081391
- GWHGAZTO032322
- GWHGAZTO041609
